L-histidine biosynthesis in Pseudomonas anguilliseptica

Class: Amino-acid biosynthesis. Proteins placed by automatic annotation (unreviewed entries).

Sub-pathway: L-histidine from 5-phospho-alpha-D-ribose 1-diphosphate
Step 1 of 9: ATP phosphoribosyltransferase (EC 2.4.2.17). Genes: hisG (SAMN05421553_0836, A0A1H4SET1)
  1-(5-phospho-beta-D-ribosyl)-ATP + diphosphate = 5-phospho-alpha-D-ribose 1-diphosphate + ATP [RHEA:18473]
Step 2 of 9: phosphoribosyl-ATP diphosphatase (EC 3.6.1.31). Genes: hisE (SAMN05421553_1828, A0A1H4X4F9)
  1-(5-phospho-beta-D-ribosyl)-ATP + H2O = 1-(5-phospho-beta-D-ribosyl)-5'-AMP + diphosphate + H(+) [RHEA:22828]
Step 3 of 9: phosphoribosyl-AMP cyclohydrolase (EC 3.5.4.19); phosphoribosyl-ATP diphosphatase (EC 3.6.1.31). Genes: hisI (SAMN05421553_1455, A0A1H4VDI0), hisI (SAMN05421553_1827, A0A1H4X2E4)
  1-(5-phospho-beta-D-ribosyl)-5'-AMP + H2O = 1-(5-phospho-beta-D-ribosyl)-5-[(5-phospho-beta-D-ribosylamino)methylideneamino]imidazole-4-carboxamide [RHEA:20049]
  1-(5-phospho-beta-D-ribosyl)-ATP + H2O = 1-(5-phospho-beta-D-ribosyl)-5'-AMP + diphosphate + H(+) [RHEA:22828]
Step 4 of 9: 1-(5-phosphoribosyl)-5-[(5-phosphoribosylamino)methylideneamino]imidazole-4-carboxamide isomerase (EC 5.3.1.16). Genes: hisA (SAMN05421553_1871, A0A1H4X899)
  1-(5-phospho-beta-D-ribosyl)-5-[(5-phospho-beta-D-ribosylamino)methylideneamino]imidazole-4-carboxamide = 5-[(5-phospho-1-deoxy-D-ribulos-1-ylimino)methylamino]-1-(5-phospho-beta-D-ribosyl)imidazole-4-carboxamide [RHEA:15469]
Step 5 of 9: imidazole glycerol-phosphate synthase (EC 4.3.2.10). Genes: hisF (SAMN05421553_1872, A0A1H4X8D8)
  5-[(5-phospho-1-deoxy-D-ribulos-1-ylimino)methylamino]-1-(5-phospho-beta-D-ribosyl)imidazole-4-carboxamide + L-glutamine = D-erythro-1-(imidazol-4-yl)glycerol 3-phosphate + 5-amino-1-(5-phospho-beta-D-ribosyl)imidazole-4-carboxamide + L-glutamate + H(+) [RHEA:24793]
Step 5 of 9: imidazole glycerol-phosphate synthase (EC 4.3.2.10); glutaminase (EC 3.5.1.2). Genes: hisH (SAMN05421553_1869, A0A1H4X7S9)
  5-[(5-phospho-1-deoxy-D-ribulos-1-ylimino)methylamino]-1-(5-phospho-beta-D-ribosyl)imidazole-4-carboxamide + L-glutamine = D-erythro-1-(imidazol-4-yl)glycerol 3-phosphate + 5-amino-1-(5-phospho-beta-D-ribosyl)imidazole-4-carboxamide + L-glutamate + H(+) [RHEA:24793]
  L-glutamine + H2O = L-glutamate + NH4(+) [RHEA:15889]
Step 6 of 9: imidazoleglycerol-phosphate dehydratase (EC 4.2.1.19). Genes: hisB (SAMN05421553_1868, A0A1H4XA09)
  D-erythro-1-(imidazol-4-yl)glycerol 3-phosphate = 3-(imidazol-4-yl)-2-oxopropyl phosphate + H2O [RHEA:11040]
Step 7 of 9: histidinol-phosphate transaminase (EC 2.6.1.9). Genes: hisC (SAMN05421553_0834, A0A1H4SEW8), hisC (SAMN05421553_4808, A0A1H5IW11)
  L-histidinol phosphate + 2-oxoglutarate = 3-(imidazol-4-yl)-2-oxopropyl phosphate + L-glutamate [RHEA:23744]
Step 9 of 9: histidinol dehydrogenase (EC 1.1.1.23). Genes: hisD (SAMN05421553_0835, A0A1H4SF29)
  L-histidinol + 2 NAD(+) + H2O = L-histidine + 2 NADH + 3 H(+) [RHEA:20641]

Not placed at a step:
Other members. Genes: hisZ (SAMN05421553_0727, A0A1H4RV55)
